Gut microbiome atlas model msp_0699: Transport
Organism: unclassified Clostridiales 4 (metagenomic species pangenome msp_0699)
155 reactions.
The model file names no subsystems; reactions are grouped by the subsystem or pathway that their identifiers have in BiGG, VMH, KEGG or MetaCyc, so a group may be only a fragment of its pathway.

1. t_Cl
   Cl- [boundary] <=> Cl- [cytosol]

2. t_Sulfate
   Sulfate [boundary] <=> Sulfate [cytosol]

3. t_Cu2+
   Cu2+ [boundary] <=> Cu2+ [cytosol]

4. t_Mg
   Mg [boundary] <=> Mg [cytosol]

5. t_Ca2+
   Ca2+ [boundary] <=> Ca2+ [cytosol]

6. t_NH3
   NH3 [boundary] <=> NH3 [cytosol]

7. t_H2O
   H2O [boundary] <=> H2O [cytosol]

8. t_Biomass
   Biomass [boundary] <=> Biomass [cytosol]

9. t_D-Lactate
   D-Lactate [boundary] <=> D-Lactate [cytosol]

10. t_Ethanol
   Ethanol [boundary] <=> Ethanol [cytosol]

11. t_Formate
   Formate [boundary] <=> Formate [cytosol]

12. t_H2
   H2 [boundary] <=> H2 [cytosol]

13. t_L-Lactate
   L-Lactate [boundary] <=> L-Lactate [cytosol]

14. t_Nitrite
   Nitrite [boundary] <=> Nitrite [cytosol]

15. t_Phosphate
   Phosphate [boundary] <=> Phosphate [cytosol]

16. t_Propionate
   Propionate [boundary] <=> Propionate [cytosol]

17. t_O2
   O2 [boundary] <=> O2 [cytosol]

18. t_D-Glucose
   D-Glucose [boundary] <=> D-Glucose [cytosol]

19. t_CO2
   CO2 [boundary] <=> CO2 [cytosol]

20. t_Acetate
   Acetate [boundary] <=> Acetate [cytosol]

21. t_Succinate
   Succinate [boundary] <=> Succinate [cytosol]

22. t_H2S
   H2S [boundary] <=> H2S [cytosol]

23. t_Fe2
   Fe2+ [boundary] <=> Fe2+ [cytosol]

24. t_fe3
   fe3 [boundary] <=> fe3 [cytosol]

25. t_Acetaldehyde
   Acetaldehyde [boundary] <=> Acetaldehyde [cytosol]

26. t_Adenosine
   Adenosine [boundary] <=> Adenosine [cytosol]

27. t_AMP
   AMP [boundary] <=> AMP [cytosol]

28. t_Amylotriose
   Amylotriose [boundary] <=> Amylotriose [cytosol]

29. t_BIOT
   BIOT [boundary] <=> BIOT [cytosol]

30. t_Choline
   Choline [boundary] <=> Choline [cytosol]

31. t_Cytidine
   Cytidine [boundary] <=> Cytidine [cytosol]

32. t_DAlanine
   D-Alanine [boundary] <=> D-Alanine [cytosol]

33. t_Deoxyadenosine
   Deoxyadenosine [boundary] <=> Deoxyadenosine [cytosol]

34. t_Deoxycytidine
   Deoxycytidine [boundary] <=> Deoxycytidine [cytosol]

35. t_Deoxyguanosine
   Deoxyguanosine [boundary] <=> Deoxyguanosine [cytosol]

36. t_Deoxyinosine
   Deoxyinosine [boundary] <=> Deoxyinosine [cytosol]

37. t_Deoxyuridine
   Deoxyuridine [boundary] <=> Deoxyuridine [cytosol]

38. t_DRibose
   D-Ribose [boundary] <=> D-Ribose [cytosol]

39. t_DSerine
   D-Serine [boundary] <=> D-Serine [cytosol]

40. t_Glycerol
   Glycerol [boundary] <=> Glycerol [cytosol]

41. t_GSH
   GSH [boundary] <=> GSH [cytosol]

42. t_Guanine
   Guanine [boundary] <=> Guanine [cytosol]

43. t_H2S2O3
   H2S2O3 [boundary] <=> H2S2O3 [cytosol]

44. t_Heme
   Heme [boundary] <=> Heme [cytosol]

45. t_Homocysteine
   Homocysteine [boundary] <=> Homocysteine [cytosol]

46. t_HYXN
   HYXN [boundary] <=> HYXN [cytosol]

47. t_Inosine
   Inosine [boundary] <=> Inosine [cytosol]

48. t_LACT
   LACT [boundary] <=> LACT [cytosol]

49. t_LAlanine
   L-Alanine [boundary] <=> L-Alanine [cytosol]

50. t_LArabinose
   L-Arabinose [boundary] <=> L-Arabinose [cytosol]

51. t_LArginine
   L-Arginine [boundary] <=> L-Arginine [cytosol]

52. t_LAsparagine
   L-Asparagine [boundary] <=> L-Asparagine [cytosol]

53. t_LAspartate
   L-Aspartate [boundary] <=> L-Aspartate [cytosol]

54. t_LCysteine
   L-Cysteine [boundary] <=> L-Cysteine [cytosol]

55. t_LGlutamate
   L-Glutamate [boundary] <=> L-Glutamate [cytosol]

56. t_LGlutamine
   L-Glutamine [boundary] <=> L-Glutamine [cytosol]

57. t_LHistidine
   L-Histidine [boundary] <=> L-Histidine [cytosol]

58. t_LInositol
   L-Inositol [boundary] <=> L-Inositol [cytosol]

59. t_LIsoleucine
   L-Isoleucine [boundary] <=> L-Isoleucine [cytosol]

60. t_LLeucine
   L-Leucine [boundary] <=> L-Leucine [cytosol]

61. t_LLysine
   L-Lysine [boundary] <=> L-Lysine [cytosol]

62. t_LMethionine
   L-Methionine [boundary] <=> L-Methionine [cytosol]

63. t_LPhenylalanine
   L-Phenylalanine [boundary] <=> L-Phenylalanine [cytosol]

64. t_LThreonine
   L-Threonine [boundary] <=> L-Threonine [cytosol]

65. t_LTryptophan
   L-Tryptophan [boundary] <=> L-Tryptophan [cytosol]

66. t_LTyrosine
   L-Tyrosine [boundary] <=> L-Tyrosine [cytosol]

67. t_LValine
   L-Valine [boundary] <=> L-Valine [cytosol]

68. t_Maltose
   Maltose [boundary] <=> Maltose [cytosol]

69. t_Niacin
   Niacin [boundary] <=> Niacin [cytosol]

70. t_Ornithine
   Ornithine [boundary] <=> Ornithine [cytosol]

71. t_PPi
   PPi [boundary] <=> PPi [cytosol]

72. t_XAN
   XAN [boundary] <=> XAN [cytosol]

73. t_1,3Propanediol
   1,3-Propanediol [boundary] <=> 1,3-Propanediol [cytosol]

74. t_5Deoxyadenosine
   5'-Deoxyadenosine [boundary] <=> 5'-Deoxyadenosine [cytosol]

75. t_Acetoacetate
   Acetoacetate [boundary] <=> Acetoacetate [cytosol]

76. t_Calomide
   Calomide [boundary] <=> Calomide [cytosol]

77. t_Carnosine
   Carnosine [boundary] <=> Carnosine [cytosol]

78. t_Cbl
   Cbl [boundary] <=> Cbl [cytosol]

79. t_Citrate
   Citrate [boundary] <=> Citrate [cytosol]

80. t_CysGly
   Cys-Gly [boundary] <=> Cys-Gly [cytosol]

81. t_Glycine
   Glycine [boundary] <=> Glycine [cytosol]

82. t_Glycolaldehyde
   Glycolaldehyde [boundary] <=> Glycolaldehyde [cytosol]

83. t_LProline
   L-Proline [boundary] <=> L-Proline [cytosol]

84. t_Maltohexaose
   Maltohexaose [boundary] <=> Maltohexaose [cytosol]

85. t_Methanol
   Methanol [boundary] <=> Methanol [cytosol]

86. t_NAcetylDglucosamine
   N-Acetyl-D-glucosamine [boundary] <=> N-Acetyl-D-glucosamine [cytosol]

87. t_Putrescine
   Putrescine [boundary] <=> Putrescine [cytosol]

88. t_Pyridoxal
   Pyridoxal [boundary] <=> Pyridoxal [cytosol]

89. t_Riboflavin
   Riboflavin [boundary] <=> Riboflavin [cytosol]

90. t_Sorbitol
   Sorbitol [boundary] <=> Sorbitol [cytosol]

91. t_Spermidine
   Spermidine [boundary] <=> Spermidine [cytosol]

92. t_Sucrose
   Sucrose [boundary] <=> Sucrose [cytosol]

93. t_Taurine
   Taurine [boundary] <=> Taurine [cytosol]

94. t_Thiamin
   Thiamin [boundary] <=> Thiamin [cytosol]

95. t_Thyminose
   Thyminose [boundary] <=> Thyminose [cytosol]

96. t_TRHL
   TRHL [boundary] <=> TRHL [cytosol]

97. t_Uracil
   Uracil [boundary] <=> Uracil [cytosol]

98. t_Uridine
   Uridine [boundary] <=> Uridine [cytosol]

99. t_Mn2+
   Mn2+ [boundary] <=> Mn2+ [cytosol]

100. t_Formaldehyde
   Formaldehyde [boundary] <=> Formaldehyde [cytosol]

101. t_Fumarate
   Fumarate [boundary] <=> Fumarate [cytosol]

102. t_Adenine
   Adenine [boundary] <=> Adenine [cytosol]

103. t_Nicotinamide
   Nicotinamide [boundary] <=> Nicotinamide [cytosol]

104. t_4-Hydroxybenzoate
   4-Hydroxybenzoate [boundary] <=> 4-Hydroxybenzoate [cytosol]

105. t_Co2+
   Co2+ [boundary] <=> Co2+ [cytosol]

106. t_D-Arabinose
   D-Arabinose [boundary] <=> D-Arabinose [cytosol]

107. t_D-Glutamate
   D-Glutamate [boundary] <=> D-Glutamate [cytosol]

108. t_Chorismate
   Chorismate [boundary] <=> Chorismate [cytosol]

109. t_Folate
   Folate [boundary] <=> Folate [cytosol]

110. t_N-Acetyl-D-mannosamine
   N-Acetyl-D-mannosamine [boundary] <=> N-Acetyl-D-mannosamine [cytosol]

111. t_Siroheme
   Siroheme [boundary] <=> Siroheme [cytosol]

112. t_Menaquinone 7
   Menaquinone 7 [boundary] <=> Menaquinone 7 [cytosol]

113. NADH dehydrogenase (menaquinone-7 & 4 protons) (rxn13727), EC 1.6.5.3
   NADH [cytosol] + 5 H+ [cytosol] + Menaquinone 7 [cytosol] => NAD [cytosol] + mql7 [cytosol] + 4 H+ [extracellularC]

114. NADH dehydrogenase (Menaquinone 7 & 2 protons) (rxn12665)
   NADH [cytosol] + 3 H+ [cytosol] + Menaquinone 7 [cytosol] => NAD [cytosol] + mql7 [cytosol] + 2 H+ [extracellularC]

115. t_2-Demethylmenaquinone 8
   2-Demethylmenaquinone 8 [boundary] <=> 2-Demethylmenaquinone 8 [cytosol]

116. NADH dehydrogenase (demethylmenaquinone-8 & 3 protons) (periplasm) (rxn08974), EC 1.6.5.3
   NADH [cytosol] + 2-Demethylmenaquinone 8 [cytosol] + H+ [extracellularC] => NAD [cytosol] + 2-Demethylmenaquinol 8 [cytosol]

117. NADH dehydrogenase (demethylmenaquinone-8 & 2.8 protons) (rxn10124), EC 1.6.5.3
   NADH [cytosol] + 3.8 H+ [cytosol] + 2-Demethylmenaquinone 8 [cytosol] => NAD [cytosol] + 2-Demethylmenaquinol 8 [cytosol] + 2.8 H+ [extracellularC]

118. t_Menaquinone 8
   Menaquinone 8 [boundary] <=> Menaquinone 8 [cytosol]

119. NADH dehydrogenase (menaquinone-8 & 3 protons) (periplasm) (rxn08973), EC 1.6.5.3
   NADH [cytosol] + 4 H+ [cytosol] + Menaquinone 8 [cytosol] => NAD [cytosol] + Menaquinol 8 [cytosol] + 3 H+ [extracellularC]

120. NADH dehydrogenase (menaquinone-8 & 2 protons) (rxn10123), EC 1.6.5.3
   NADH [cytosol] + 3 H+ [cytosol] + Menaquinone 8 [cytosol] => NAD [cytosol] + Menaquinol 8 [cytosol] + 2 H+ [extracellularC]

121. t_Ubiquinone-8
   Ubiquinone-8 [boundary] <=> Ubiquinone-8 [cytosol]

122. t_2-Oxobutyrate
   2-Oxobutyrate [boundary] <=> 2-Oxobutyrate [cytosol]

123. t_3MOP
   3MOP [boundary] <=> 3MOP [cytosol]

124. t_Neu5Ac
   Neu5Ac [boundary] <=> Neu5Ac [cytosol]

125. t_Glycerol-3-phosphate
   Glycerol-3-phosphate [boundary] <=> Glycerol-3-phosphate [cytosol]

126. t_H+
   H+ [boundary] <=> H+ [cytosol]

127. t_indol
   indol [boundary] <=> indol [cytosol]

128. t_Nicotinamide ribonucleotide
   Nicotinamide ribonucleotide [boundary] <=> Nicotinamide ribonucleotide [cytosol]

129. t_PAN
   PAN [boundary] <=> PAN [cytosol]

130. t_Pyridoxal phosphate
   Pyridoxal phosphate [boundary] <=> Pyridoxal phosphate [cytosol]

131. t_Zn2+
   Zn2+ [boundary] <=> Zn2+ [cytosol]

132. t_1,2-Diacyl-sn-glycerol dioctadecanoyl
   1,2-Diacyl-sn-glycerol dioctadecanoyl [boundary] <=> 1,2-Diacyl-sn-glycerol dioctadecanoyl [cytosol]

133. t_meso-2,6-Diaminopimelate
   meso-2,6-Diaminopimelate [boundary] <=> meso-2,6-Diaminopimelate [cytosol]

134. t_L-Serine
   L-Serine [boundary] <=> L-Serine [cytosol]

135. t_D-Fructose
   D-Fructose [boundary] <=> D-Fructose [cytosol]

136. t_D-Mannose
   D-Mannose [boundary] <=> D-Mannose [cytosol]

137. t_Oxalate
   Oxalate [boundary] <=> Oxalate [cytosol]

138. t_L-Rhamnose
   L-Rhamnose [boundary] <=> L-Rhamnose [cytosol]

139. t_beta D-Galactose
   beta D-Galactose [boundary] <=> beta D-Galactose [cytosol]

140. t_L-Fucose
   L-Fucose [boundary] <=> L-Fucose [cytosol]

141. t_Arabinan
   Arabinan [boundary] <=> Arabinan [cytosol]

142. t_Starch
   Starch [boundary] <=> Starch [cytosol]

143. t_octanoate
   octanoate [boundary] <=> octanoate [cytosol]

144. t_Melibiose
   Melibiose [boundary] <=> Melibiose [cytosol]

145. t_Amylose
   Amylose [boundary] <=> Amylose [cytosol]

146. t_Raffinose_Melitose
   Melitose [boundary] <=> Melitose [cytosol]

147. t_Isovaleric_acid
   Isovaleric acid [boundary] <=> Isovaleric acid [cytosol]

148. t_H2O2
   H2O2 [boundary] <=> H2O2 [cytosol]

149. t_Nitric_oxide
   NO [boundary] <=> NO [cytosol]

150. NADH dehydrogenase (ubiquinone-8 & 3 protons) (periplasm) (rxn08972), EC 1.6.5.3
   NADH [cytosol] + 4 H+ [cytosol] + Ubiquinone-8 [cytosol] => NAD [cytosol] + Ubiquinol-8 [cytosol] + 3 H+ [extracellularC]

151. NADH:ubiquinone oxidoreductase (rxn06111), EC 1.6.5.3, 1.6.99.3
   QH2 [cytosol] => Q [cytosol] + 2 H+ [extracellularC]

152. NADH dehydrogenase (ubiquinone-8 & 4 protons) (rxn13726), EC 1.6.5.3
   NADH [cytosol] + 5 H+ [cytosol] + Ubiquinone-8 [cytosol] => NAD [cytosol] + Ubiquinol-8 [cytosol] + 4 H+ [extracellularC]

153. NADH dehydrogenase (methylmenaquinone-7 & 4 protons) (rxn13729), EC 1.6.5.3
   NADH [cytosol] + 5 H+ [cytosol] + methylmenaquinone 7 [cytosol] => NAD [cytosol] + methymenaquinol 7 [cytosol] + 4 H+ [extracellularC]

154. NADH dehydrogenase (ubiquinone-8 & 3.5 protons) (rxn10122), EC 1.6.5.3
   NADH [cytosol] + 4.5 H+ [cytosol] + Ubiquinone-8 [cytosol] => NAD [cytosol] + Ubiquinol-8 [cytosol] + 3.5 H+ [extracellularC]

155. t_Sulfite
   Sulfite [boundary] <=> Sulfite [cytosol]